# Ribosome - Hetaerina americana (American ruby spot damselfly) (part 2 of 3)
KEGG pathway hamr03010
Organism: Hetaerina americana (American ruby spot damselfly) (Eukaryotes > Animals > Insects > other Insecta)
Derived from the reference map by orthology, which does not show that the pathway is active here.

Genes:
  139689012: 5S ribosomal RNA [K01981]
  139689013: 5S ribosomal RNA [K01981]
  139689014: 5S ribosomal RNA [K01981]
  139689015: 5S ribosomal RNA [K01981]
  139689016: 5S ribosomal RNA [K01981]
  139689017: 5S ribosomal RNA [K01981]
  139689018: 5S ribosomal RNA [K01981]
  139689019: 5S ribosomal RNA [K01981]
  139689020: 5S ribosomal RNA [K01981]
  139689021: 5S ribosomal RNA [K01981]
  139689022: 5S ribosomal RNA [K01981]
  139689023: 5S ribosomal RNA [K01981]
  139689024: 5S ribosomal RNA [K01981]
  139689025: 5S ribosomal RNA [K01981]
  139689026: 5S ribosomal RNA [K01981]
  139689027: 5S ribosomal RNA [K01981]
  139689028: 5S ribosomal RNA [K01981]
  139689029: 5S ribosomal RNA [K01981]
  139689030: 5S ribosomal RNA [K01981]
  139689031: 5S ribosomal RNA [K01981]
  139689032: 5S ribosomal RNA [K01981]
  139689033: 5S ribosomal RNA [K01981]
  139689034: 5S ribosomal RNA [K01981]
  139689035: 5S ribosomal RNA [K01981]
  139689036: 5S ribosomal RNA [K01981]
  139689037: 5S ribosomal RNA [K01981]
  139689038: 5S ribosomal RNA [K01981]
  139689039: 5S ribosomal RNA [K01981]
  139689041: 5S ribosomal RNA [K01981]
  139689042: 5S ribosomal RNA [K01981]
  139689043: 5S ribosomal RNA [K01981]
  139689044: 5S ribosomal RNA [K01981]
  139689045: 5S ribosomal RNA [K01981]
  139689046: 5S ribosomal RNA [K01981]
  139689047: 5S ribosomal RNA [K01981]
  139689048: 5S ribosomal RNA [K01981]
  139689049: 5S ribosomal RNA [K01981]
  139689050: 5S ribosomal RNA [K01981]
  139689051: 5S ribosomal RNA [K01981]
  139689052: 5S ribosomal RNA [K01981]
  139689053: 5S ribosomal RNA [K01981]
  139689054: 5S ribosomal RNA [K01981]
  139689055: 5S ribosomal RNA [K01981]
  139689056: 5S ribosomal RNA [K01981]
  139689057: 5S ribosomal RNA [K01981]
  139689058: 5S ribosomal RNA [K01981]
  139689059: 5S ribosomal RNA [K01981]
  139689060: 5S ribosomal RNA [K01981]
  139689061: 5S ribosomal RNA [K01981]
  139689062: 5S ribosomal RNA [K01981]
  139689063: 5S ribosomal RNA [K01981]
  139689064: 5S ribosomal RNA [K01981]
  139689065: 5S ribosomal RNA [K01981]
  139689067: 5S ribosomal RNA [K01981]
  139689068: 5S ribosomal RNA [K01981]
  139689069: 5S ribosomal RNA [K01981]
  139689070: 5S ribosomal RNA [K01981]
  139689071: 5S ribosomal RNA [K01981]
  139689072: 5S ribosomal RNA [K01981]
  139689073: 5S ribosomal RNA [K01981]
  139689074: 5S ribosomal RNA [K01981]
  139689075: 5S ribosomal RNA [K01981]
  139689076: 5S ribosomal RNA [K01981]
  139689077: 5S ribosomal RNA [K01981]
  139689078: 5S ribosomal RNA [K01981]
  139689079: 5S ribosomal RNA [K01981]
  139689080: 5S ribosomal RNA [K01981]
  139689081: 5S ribosomal RNA [K01981]
  139689083: 5S ribosomal RNA [K01981]
  139689084: 5S ribosomal RNA [K01981]
  139689085: 5S ribosomal RNA [K01981]
  139689086: 5S ribosomal RNA [K01981]
  139689087: 5S ribosomal RNA [K01981]
  139689088: 5S ribosomal RNA [K01981]
  139689089: 5S ribosomal RNA [K01981]
  139689090: 5S ribosomal RNA [K01981]
  139689091: 5S ribosomal RNA [K01981]
  139689092: 5S ribosomal RNA [K01981]
  139689093: 5S ribosomal RNA [K01981]
  139689094: 5S ribosomal RNA [K01981]
  139689095: 5S ribosomal RNA [K01981]
  139689096: 5S ribosomal RNA [K01981]
  139689097: 5S ribosomal RNA [K01981]
  139689098: 5S ribosomal RNA [K01981]
  139689099: 5S ribosomal RNA [K01981]
  139689100: 5S ribosomal RNA [K01981]
  139689101: 5S ribosomal RNA [K01981]
  139689102: 5S ribosomal RNA [K01981]
  139689103: 5S ribosomal RNA [K01981]
  139689104: 5S ribosomal RNA [K01981]
  139689105: 5S ribosomal RNA [K01981]
  139689106: 5S ribosomal RNA [K01981]
  139689107: 5S ribosomal RNA [K01981]
  139689108: 5S ribosomal RNA [K01981]
  139689109: 5S ribosomal RNA [K01981]
  139689110: 5S ribosomal RNA [K01981]
  139689111: 5S ribosomal RNA [K01981]
  139689112: 5S ribosomal RNA [K01981]
  139689113: 5S ribosomal RNA [K01981]
  139689114: 5S ribosomal RNA [K01981]
  139689115: 5S ribosomal RNA [K01981]
  139689116: 5S ribosomal RNA [K01981]
  139689117: 5S ribosomal RNA [K01981]
  139689119: 5S ribosomal RNA [K01981]
  139689120: 5S ribosomal RNA [K01981]
  139689121: 5S ribosomal RNA [K01981]
  139689122: 5S ribosomal RNA [K01981]
  139689123: 5S ribosomal RNA [K01981]
  139689126: 5S ribosomal RNA [K01981]
  139689127: 5S ribosomal RNA [K01981]
  139689128: 5S ribosomal RNA [K01981]
  139689129: 5S ribosomal RNA [K01981]
  139689130: 5S ribosomal RNA [K01981]
  139689131: 5S ribosomal RNA [K01981]
  139689132: 5S ribosomal RNA [K01981]
  139689133: 5S ribosomal RNA [K01981]
  139689134: 5S ribosomal RNA [K01981]
  139689135: 5S ribosomal RNA [K01981]
  139689137: 5S ribosomal RNA [K01981]
  139689138: 5S ribosomal RNA [K01981]
  139689139: 5S ribosomal RNA [K01981]
  139689140: 5S ribosomal RNA [K01981]
  139689141: 5S ribosomal RNA [K01981]
  139689142: 5S ribosomal RNA [K01981]
  139689143: 5S ribosomal RNA [K01981]
  139689144: 5S ribosomal RNA [K01981]
  139689145: 5S ribosomal RNA [K01981]
  139689146: 5S ribosomal RNA [K01981]
  139689147: 5S ribosomal RNA [K01981]
  139689148: 5S ribosomal RNA [K01981]
  139689149: 5S ribosomal RNA [K01981]
  139689150: 5S ribosomal RNA [K01981]
  139689151: 5S ribosomal RNA [K01981]
  139689152: 5S ribosomal RNA [K01981]
  139689153: 5S ribosomal RNA [K01981]
  139689154: 5S ribosomal RNA [K01981]
  139689155: 5S ribosomal RNA [K01981]
  139689156: 5S ribosomal RNA [K01981]
  139689157: 5S ribosomal RNA [K01981]
  139689158: 5S ribosomal RNA [K01981]
  139689159: 5S ribosomal RNA [K01981]
  139689160: 5S ribosomal RNA [K01981]
  139689161: 5S ribosomal RNA [K01981]
  139689162: 5S ribosomal RNA [K01981]
  139689163: 5S ribosomal RNA [K01981]
  139689164: 5S ribosomal RNA [K01981]
  139689165: 5S ribosomal RNA [K01981]
  139689166: 5S ribosomal RNA [K01981]
  139689167: 5S ribosomal RNA [K01981]
  139689168: 5S ribosomal RNA [K01981]
  139689169: 5S ribosomal RNA [K01981]
  139689170: 5S ribosomal RNA [K01981]
  139689171: 5S ribosomal RNA [K01981]
  139689172: 5S ribosomal RNA [K01981]
  139689173: 5S ribosomal RNA [K01981]
  139689174: 5S ribosomal RNA [K01981]
  139689175: 5S ribosomal RNA [K01981]
  139689176: 5S ribosomal RNA [K01981]
  139689177: 5S ribosomal RNA [K01981]
  139689178: 5S ribosomal RNA [K01981]
  139689179: 5S ribosomal RNA [K01981]
  139689180: 5S ribosomal RNA [K01981]
  139689181: 5S ribosomal RNA [K01981]
  139689183: 5S ribosomal RNA [K01981]
  139689184: 5S ribosomal RNA [K01981]
  139689185: 5S ribosomal RNA [K01981]
  139689186: 5S ribosomal RNA [K01981]
  139689187: 5S ribosomal RNA [K01981]
  139689188: 5S ribosomal RNA [K01981]
  139689189: 5S ribosomal RNA [K01981]
  139689190: 5S ribosomal RNA [K01981]
  139689191: 5S ribosomal RNA [K01981]
  139689192: 5S ribosomal RNA [K01981]
  139689193: 5S ribosomal RNA [K01981]
  139689194: 5S ribosomal RNA [K01981]
  139689195: 5S ribosomal RNA [K01981]
  139689196: 5S ribosomal RNA [K01981]
  139689197: 5S ribosomal RNA [K01981]
  139689199: 5S ribosomal RNA [K01981]
  139689200: 5S ribosomal RNA [K01981]
  139689201: 5S ribosomal RNA [K01981]
  139689202: 5S ribosomal RNA [K01981]
  139689203: 5S ribosomal RNA [K01981]
  139689204: 5S ribosomal RNA [K01981]
  139689205: 5S ribosomal RNA [K01981]
  139689206: 5S ribosomal RNA [K01981]
  139689207: 5S ribosomal RNA [K01981]
  139689208: 5S ribosomal RNA [K01981]
  139689209: 5S ribosomal RNA [K01981]
  139689210: 5S ribosomal RNA [K01981]
  139689211: 5S ribosomal RNA [K01981]
  139689212: 5S ribosomal RNA [K01981]
  139689213: 5S ribosomal RNA [K01981]
  139689214: 5S ribosomal RNA [K01981]
  139689215: 5S ribosomal RNA [K01981]
  139689216: 5S ribosomal RNA [K01981]
  139689217: 5S ribosomal RNA [K01981]
  139689218: 5S ribosomal RNA [K01981]
  139689219: 5S ribosomal RNA [K01981]
  139689220: 5S ribosomal RNA [K01981]
  139689221: 5S ribosomal RNA [K01981]
  139689222: 5S ribosomal RNA [K01981]
  139689223: 5S ribosomal RNA [K01981]
  139689225: 5S ribosomal RNA [K01981]
  139689226: 5S ribosomal RNA [K01981]
  139689227: 5S ribosomal RNA [K01981]
  139689228: 5S ribosomal RNA [K01981]
  139689229: 5S ribosomal RNA [K01981]
  139689230: 5S ribosomal RNA [K01981]
  139689231: 5S ribosomal RNA [K01981]
  139689232: 5S ribosomal RNA [K01981]
  139689233: 5S ribosomal RNA [K01981]
  139689234: 5S ribosomal RNA [K01981]
  139689235: 5S ribosomal RNA [K01981]
  139689236: 5S ribosomal RNA [K01981]
  139689237: 5S ribosomal RNA [K01981]
  139689238: 5S ribosomal RNA [K01981]
  139689239: 5S ribosomal RNA [K01981]
  139689240: 5S ribosomal RNA [K01981]
  139689241: 5S ribosomal RNA [K01981]
  139689242: 5S ribosomal RNA [K01981]
  139689243: 5S ribosomal RNA [K01981]
  139689244: 5S ribosomal RNA [K01981]
  139689245: 5S ribosomal RNA [K01981]
  139689246: 5S ribosomal RNA [K01981]
  139689247: 5S ribosomal RNA [K01981]
  139689248: 5S ribosomal RNA [K01981]
  139689249: 5S ribosomal RNA [K01981]
  139689251: 5S ribosomal RNA [K01981]
  139689252: 5S ribosomal RNA [K01981]
  139689253: 5S ribosomal RNA [K01981]
  139689254: 5S ribosomal RNA [K01981]
  139689255: 5S ribosomal RNA [K01981]
  139689256: 5S ribosomal RNA [K01981]
  139689257: 5S ribosomal RNA [K01981]
  139689258: 5S ribosomal RNA [K01981]
  139689259: 5S ribosomal RNA [K01981]
  139689452: 5S ribosomal RNA [K01981]
  139689534: 5S ribosomal RNA [K01981]
  139689948: 5S ribosomal RNA [K01981]
  139691102: 5S ribosomal RNA [K01981]
  139692648: 5S ribosomal RNA [K01981]
  139692945: 5S ribosomal RNA [K01981]
  139692946: 5S ribosomal RNA [K01981]
  139692947: 5S ribosomal RNA [K01981]
  139692948: 5S ribosomal RNA [K01981]
  139692949: 5S ribosomal RNA [K01981]
  139692950: 5S ribosomal RNA [K01981]
  139692951: 5S ribosomal RNA [K01981]
  139692952: 5S ribosomal RNA [K01981]
  139692953: 5S ribosomal RNA [K01981]
  139692955: 5S ribosomal RNA [K01981]
  139692956: 5S ribosomal RNA [K01981]
  139692957: 5S ribosomal RNA [K01981]
  139692958: 5S ribosomal RNA [K01981]
  139692959: 5S ribosomal RNA [K01981]
  139692960: 5S ribosomal RNA [K01981]
  139692961: 5S ribosomal RNA [K01981]
  139692962: 5S ribosomal RNA [K01981]
  139692963: 5S ribosomal RNA [K01981]
  139692964: 5S ribosomal RNA [K01981]
  139692965: 5S ribosomal RNA [K01981]
  139692966: 5S ribosomal RNA [K01981]
  139692967: 5S ribosomal RNA [K01981]
  139692968: 5S ribosomal RNA [K01981]
  139692969: 5S ribosomal RNA [K01981]
  139692971: 5S ribosomal RNA [K01981]
  139692972: 5S ribosomal RNA [K01981]
  139692973: 5S ribosomal RNA [K01981]
  139692974: 5S ribosomal RNA [K01981]
  139692975: 5S ribosomal RNA [K01981]
  139692976: 5S ribosomal RNA [K01981]
  139692977: 5S ribosomal RNA [K01981]
  139692978: 5S ribosomal RNA [K01981]
  139692979: 5S ribosomal RNA [K01981]
  139692980: 5S ribosomal RNA [K01981]
  139692981: 5S ribosomal RNA [K01981]
  139692982: 5S ribosomal RNA [K01981]
  139692983: 5S ribosomal RNA [K01981]
  139692984: 5S ribosomal RNA [K01981]
  139692985: 5S ribosomal RNA [K01981]
  139692986: 5S ribosomal RNA [K01981]
  139692987: 5S ribosomal RNA [K01981]
  139692988: 5S ribosomal RNA [K01981]
  139692989: 5S ribosomal RNA [K01981]
  139692990: 5S ribosomal RNA [K01981]
  139692991: 5S ribosomal RNA [K01981]
  139692992: 5S ribosomal RNA [K01981]
  139692993: 5S ribosomal RNA [K01981]
  139692994: 5S ribosomal RNA [K01981]
  139692995: 5S ribosomal RNA [K01981]
  139692996: 5S ribosomal RNA [K01981]
  139692997: 5S ribosomal RNA [K01981]
  139692998: 5S ribosomal RNA [K01981]
  139692999: 5S ribosomal RNA [K01981]
  139693000: 5S ribosomal RNA [K01981]
  139693001: 5S ribosomal RNA [K01981]
  139693002: 5S ribosomal RNA [K01981]
  139693003: 5S ribosomal RNA [K01981]
  139693004: 5S ribosomal RNA [K01981]
  139693005: 5S ribosomal RNA [K01981]
  139693006: 5S ribosomal RNA [K01981]
  139693007: 5S ribosomal RNA [K01981]
  139693008: 5S ribosomal RNA [K01981]
  139693009: 5S ribosomal RNA [K01981]
  139693010: 5S ribosomal RNA [K01981]
  139693011: 5S ribosomal RNA [K01981]
  139693012: 5S ribosomal RNA [K01981]
  139693013: 5S ribosomal RNA [K01981]
  139693014: 5S ribosomal RNA [K01981]
  139693015: 5S ribosomal RNA [K01981]
  139693017: 5S ribosomal RNA [K01981]
  139693018: 5S ribosomal RNA [K01981]
  139693019: 5S ribosomal RNA [K01981]
  139693020: 5S ribosomal RNA [K01981]
  139693021: 5S ribosomal RNA [K01981]
  139693022: 5S ribosomal RNA [K01981]
  139693023: 5S ribosomal RNA [K01981]
  139693024: 5S ribosomal RNA [K01981]
  139693025: 5S ribosomal RNA [K01981]
  139693026: 5S ribosomal RNA [K01981]
  139693027: 5S ribosomal RNA [K01981]
  139693028: 5S ribosomal RNA [K01981]
  139693029: 5S ribosomal RNA [K01981]
  139693030: 5S ribosomal RNA [K01981]
  139693031: 5S ribosomal RNA [K01981]
  139693032: 5S ribosomal RNA [K01981]
  139693033: 5S ribosomal RNA [K01981]
  139693034: 5S ribosomal RNA [K01981]
  139693035: 5S ribosomal RNA [K01981]
  139693036: 5S ribosomal RNA [K01981]
  139693037: 5S ribosomal RNA [K01981]
  139693038: 5S ribosomal RNA [K01981]
  139693039: 5S ribosomal RNA [K01981]
  139693040: 5S ribosomal RNA [K01981]
  139693041: 5S ribosomal RNA [K01981]
  139693043: 5S ribosomal RNA [K01981]
  139693044: 5S ribosomal RNA [K01981]
  139693045: 5S ribosomal RNA [K01981]
  139693046: 5S ribosomal RNA [K01981]
  139693047: 5S ribosomal RNA [K01981]
  139693048: 5S ribosomal RNA [K01981]
  139693049: 5S ribosomal RNA [K01981]
  139693050: 5S ribosomal RNA [K01981]
  139693051: 5S ribosomal RNA [K01981]
  139693052: 5S ribosomal RNA [K01981]
  139693053: 5S ribosomal RNA [K01981]
  139693054: 5S ribosomal RNA [K01981]
  139693055: 5S ribosomal RNA [K01981]
  139693056: 5S ribosomal RNA [K01981]
  139693057: 5S ribosomal RNA [K01981]
  139693058: 5S ribosomal RNA [K01981]
  139693059: 5S ribosomal RNA [K01981]
  139693060: 5S ribosomal RNA [K01981]
  139693061: 5S ribosomal RNA [K01981]
  139693062: 5S ribosomal RNA [K01981]
  139693063: 5S ribosomal RNA [K01981]
  139693064: 5S ribosomal RNA [K01981]
  139693065: 5S ribosomal RNA [K01981]
  139693066: 5S ribosomal RNA [K01981]
  139693067: 5S ribosomal RNA [K01981]
  139693068: 5S ribosomal RNA [K01981]
  139693069: 5S ribosomal RNA [K01981]
  139693070: 5S ribosomal RNA [K01981]
  139693071: 5S ribosomal RNA [K01981]
  139693072: 5S ribosomal RNA [K01981]
  139693073: 5S ribosomal RNA [K01981]
  139693074: 5S ribosomal RNA [K01981]
  139693075: 5S ribosomal RNA [K01981]
  139693076: 5S ribosomal RNA [K01981]
  139693077: 5S ribosomal RNA [K01981]
  139693079: 5S ribosomal RNA [K01981]
  139693080: 5S ribosomal RNA [K01981]
  139693088: 5S ribosomal RNA [K01981]
  139693089: 5S ribosomal RNA [K01981]
  139693090: 5S ribosomal RNA [K01981]
  139693091: 5S ribosomal RNA [K01981]
  139693092: 5S ribosomal RNA [K01981]
  139693093: 5S ribosomal RNA [K01981]
  139693095: 5S ribosomal RNA [K01981]
  139693096: 5S ribosomal RNA [K01981]
  139693097: 5S ribosomal RNA [K01981]
  139693098: 5S ribosomal RNA [K01981]
  139693099: 5S ribosomal RNA [K01981]
  139693101: 5S ribosomal RNA [K01981]
  139693102: 5S ribosomal RNA [K01981]
  139693103: 5S ribosomal RNA [K01981]
  139693104: 5S ribosomal RNA [K01981]
  139693105: 5S ribosomal RNA [K01981]
  139693106: 5S ribosomal RNA [K01981]
  139693107: 5S ribosomal RNA [K01981]
  139693108: 5S ribosomal RNA [K01981]
  139693109: 5S ribosomal RNA [K01981]
  139693110: 5S ribosomal RNA [K01981]
  139693111: 5S ribosomal RNA [K01981]
  139693112: 5S ribosomal RNA [K01981]
  139693113: 5S ribosomal RNA [K01981]
  139693114: 5S ribosomal RNA [K01981]
  139693115: 5S ribosomal RNA [K01981]
  139693116: 5S ribosomal RNA [K01981]
  139693117: 5S ribosomal RNA [K01981]
  139693118: 5S ribosomal RNA [K01981]
  139693119: 5S ribosomal RNA [K01981]
  139693120: 5S ribosomal RNA [K01981]
  139693121: 5S ribosomal RNA [K01981]
  139693122: 5S ribosomal RNA [K01981]
  139693123: 5S ribosomal RNA [K01981]
  139693124: 5S ribosomal RNA [K01981]
  139693125: 5S ribosomal RNA [K01981]
  139693431: 5S ribosomal RNA [K01981]
  139694456: 5S ribosomal RNA [K01981]
  139694457: 5S ribosomal RNA [K01981]
  139694465: 5S ribosomal RNA [K01981]
  139694472: 5S ribosomal RNA [K01981]
  139694473: 5S ribosomal RNA [K01981]
  139694474: 5S ribosomal RNA [K01981]
  139695869: 5S ribosomal RNA [K01981]
  139695870: 5S ribosomal RNA [K01981]
  139695871: 5S ribosomal RNA [K01981]
  139695873: 5S ribosomal RNA [K01981]
  139695874: 5S ribosomal RNA [K01981]
  139695875: 5S ribosomal RNA [K01981]
  139695876: 5S ribosomal RNA [K01981]
  139695877: 5S ribosomal RNA [K01981]
  139695878: 5S ribosomal RNA [K01981]
  139695879: 5S ribosomal RNA [K01981]
  139695880: 5S ribosomal RNA [K01981]
  139695881: 5S ribosomal RNA [K01981]
  139695882: 5S ribosomal RNA [K01981]
  139695883: 5S ribosomal RNA [K01981]
  139695884: 5S ribosomal RNA [K01981]
  139695885: 5S ribosomal RNA [K01981]
  139695886: 5S ribosomal RNA [K01981]
  139695887: 5S ribosomal RNA [K01981]
  139695889: 5S ribosomal RNA [K01981]
  139695890: 5S ribosomal RNA [K01981]
  139695891: 5S ribosomal RNA [K01981]
  139695892: 5S ribosomal RNA [K01981]
  139695893: 5S ribosomal RNA [K01981]
  139695894: 5S ribosomal RNA [K01981]
  139695895: 5S ribosomal RNA [K01981]
  139695896: 5S ribosomal RNA [K01981]
  139695897: 5S ribosomal RNA [K01981]
  139695898: 5S ribosomal RNA [K01981]
  139695899: 5S ribosomal RNA [K01981]
  139695900: 5S ribosomal RNA [K01981]
  139695901: 5S ribosomal RNA [K01981]
  139695902: 5S ribosomal RNA [K01981]
  139695903: 5S ribosomal RNA [K01981]
  139695904: 5S ribosomal RNA [K01981]
  139695905: 5S ribosomal RNA [K01981]
  139695906: 5S ribosomal RNA [K01981]
  139695907: 5S ribosomal RNA [K01981]
  139695908: 5S ribosomal RNA [K01981]
  139695909: 5S ribosomal RNA [K01981]
  139695910: 5S ribosomal RNA [K01981]
  139695911: 5S ribosomal RNA [K01981]
  139695912: 5S ribosomal RNA [K01981]
  139695913: 5S ribosomal RNA [K01981]
  139695914: 5S ribosomal RNA [K01981]
  139695915: 5S ribosomal RNA [K01981]
  139695916: 5S ribosomal RNA [K01981]
  139695917: 5S ribosomal RNA [K01981]
  139695918: 5S ribosomal RNA [K01981]
  139695919: 5S ribosomal RNA [K01981]
  139695920: 5S ribosomal RNA [K01981]
  139695921: 5S ribosomal RNA [K01981]
  139695922: 5S ribosomal RNA [K01981]
  139695923: 5S ribosomal RNA [K01981]
  139695925: 5S ribosomal RNA [K01981]
  139695926: 5S ribosomal RNA [K01981]
  139695927: 5S ribosomal RNA [K01981]
  139695928: 5S ribosomal RNA [K01981]
  139695929: 5S ribosomal RNA [K01981]
  139695930: 5S ribosomal RNA [K01981]
  139695931: 5S ribosomal RNA [K01981]
  139695932: 5S ribosomal RNA [K01981]
  139695933: 5S ribosomal RNA [K01981]
  139695934: 5S ribosomal RNA [K01981]
  139695935: 5S ribosomal RNA [K01981]
  139695936: 5S ribosomal RNA [K01981]
  139695937: 5S ribosomal RNA [K01981]
  139695938: 5S ribosomal RNA [K01981]
  139695939: 5S ribosomal RNA [K01981]
  139695940: 5S ribosomal RNA [K01981]
  139695941: 5S ribosomal RNA [K01981]
  139695942: 5S ribosomal RNA [K01981]
  139695943: 5S ribosomal RNA [K01981]
  139695944: 5S ribosomal RNA [K01981]
  139695953: 5S ribosomal RNA [K01981]
  139695954: 5S ribosomal RNA [K01981]
  139695955: 5S ribosomal RNA [K01981]
  139695956: 5S ribosomal RNA [K01981]
  139695957: 5S ribosomal RNA [K01981]
  139695958: 5S ribosomal RNA [K01981]
  139695959: 5S ribosomal RNA [K01981]
  139695960: 5S ribosomal RNA [K01981]
  139695961: 5S ribosomal RNA [K01981]
  139695962: 5S ribosomal RNA [K01981]
  139695963: 5S ribosomal RNA [K01981]
  139695964: 5S ribosomal RNA [K01981]
  139695965: 5S ribosomal RNA [K01981]
  139695966: 5S ribosomal RNA [K01981]
  139695967: 5S ribosomal RNA [K01981]
  139695968: 5S ribosomal RNA [K01981]
  139695969: 5S ribosomal RNA [K01981]
  139695970: 5S ribosomal RNA [K01981]
  139695971: 5S ribosomal RNA [K01981]
  139695972: 5S ribosomal RNA [K01981]
  139695973: 5S ribosomal RNA [K01981]
  139695974: 5S ribosomal RNA [K01981]
  139695975: 5S ribosomal RNA [K01981]
  139695976: 5S ribosomal RNA [K01981]
  139695977: 5S ribosomal RNA [K01981]
  139695978: 5S ribosomal RNA [K01981]
  139695979: 5S ribosomal RNA [K01981]
  139695980: 5S ribosomal RNA [K01981]
  139695981: 5S ribosomal RNA [K01981]
  139695982: 5S ribosomal RNA [K01981]
  139695983: 5S ribosomal RNA [K01981]
  139695984: 5S ribosomal RNA [K01981]
  139695985: 5S ribosomal RNA [K01981]
  139695986: 5S ribosomal RNA [K01981]
  139695987: 5S ribosomal RNA [K01981]
  139695988: 5S ribosomal RNA [K01981]
  139695989: 5S ribosomal RNA [K01981]
  139695990: 5S ribosomal RNA [K01981]
  139695991: 5S ribosomal RNA [K01981]
  139695992: 5S ribosomal RNA [K01981]
  139695993: 5S ribosomal RNA [K01981]
  139695994: 5S ribosomal RNA [K01981]
  139696967: 5S ribosomal RNA [K01981]
  139696986: 5S ribosomal RNA [K01981]
  139698180: 5S ribosomal RNA [K01981]
  139699126: 5S ribosomal RNA [K01981]
  139699127: 5S ribosomal RNA [K01981]
  139699128: 5S ribosomal RNA [K01981]
  139699129: 5S ribosomal RNA [K01981]
  139699130: 5S ribosomal RNA [K01981]
  139699131: 5S ribosomal RNA [K01981]
  139699132: 5S ribosomal RNA [K01981]
  139699133: 5S ribosomal RNA [K01981]
  139699134: 5S ribosomal RNA [K01981]
  139699135: 5S ribosomal RNA [K01981]
  139699136: 5S ribosomal RNA [K01981]
  139699137: 5S ribosomal RNA [K01981]
  139699138: 5S ribosomal RNA [K01981]
  139699139: 5S ribosomal RNA [K01981]
  139699140: 5S ribosomal RNA [K01981]
  139699141: 5S ribosomal RNA [K01981]
  139699142: 5S ribosomal RNA [K01981]
  139699143: 5S ribosomal RNA [K01981]
  139699144: 5S ribosomal RNA [K01981]
  139699146: 5S ribosomal RNA [K01981]
  139699147: 5S ribosomal RNA [K01981]
  139699148: 5S ribosomal RNA [K01981]
  139699149: 5S ribosomal RNA [K01981]
  139699150: 5S ribosomal RNA [K01981]
  139699152: 5S ribosomal RNA [K01981]
  139699153: 5S ribosomal RNA [K01981]
  139699154: 5S ribosomal RNA [K01981]
  139699155: 5S ribosomal RNA [K01981]
  139699156: 5S ribosomal RNA [K01981]
  139699157: 5S ribosomal RNA [K01981]
  139699158: 5S ribosomal RNA [K01981]
  139699167: 5S ribosomal RNA [K01981]
  139699179: 5S ribosomal RNA [K01981]
  139699185: 5S ribosomal RNA [K01981]
  139699191: 5S ribosomal RNA [K01981]
  139699194: 5S ribosomal RNA [K01981]
  139699195: 5S ribosomal RNA [K01981]
  139699196: 5S ribosomal RNA [K01981]
  139699197: 5S ribosomal RNA [K01981]
  139699198: 5S ribosomal RNA [K01981]
  139699199: 5S ribosomal RNA [K01981]
  139699200: 5S ribosomal RNA [K01981]
  139699201: 5S ribosomal RNA [K01981]
  139699202: 5S ribosomal RNA [K01981]
  139699203: 5S ribosomal RNA [K01981]
  139699205: 5S ribosomal RNA [K01981]
  139699206: 5S ribosomal RNA [K01981]
  139699207: 5S ribosomal RNA [K01981]
  139699208: 5S ribosomal RNA [K01981]
  139699209: 5S ribosomal RNA [K01981]
  139699210: 5S ribosomal RNA [K01981]
  139699211: 5S ribosomal RNA [K01981]
  139699212: 5S ribosomal RNA [K01981]
  139699213: 5S ribosomal RNA [K01981]
  139699214: 5S ribosomal RNA [K01981]
  139699215: 5S ribosomal RNA [K01981]
  139699216: 5S ribosomal RNA [K01981]
  139699217: 5S ribosomal RNA [K01981]
  139699218: 5S ribosomal RNA [K01981]
  139699219: 5S ribosomal RNA [K01981]
  139699221: 5S ribosomal RNA [K01981]
  139699222: 5S ribosomal RNA [K01981]
  139699223: 5S ribosomal RNA [K01981]
  139699224: 5S ribosomal RNA [K01981]
  139699225: 5S ribosomal RNA [K01981]
  139699226: 5S ribosomal RNA [K01981]
  139699227: 5S ribosomal RNA [K01981]
  139699228: 5S ribosomal RNA [K01981]
  139699229: 5S ribosomal RNA [K01981]
  139699230: 5S ribosomal RNA [K01981]
  139699231: 5S ribosomal RNA [K01981]
  139699232: 5S ribosomal RNA [K01981]
  139699233: 5S ribosomal RNA [K01981]
  139699234: 5S ribosomal RNA [K01981]
  139699235: 5S ribosomal RNA [K01981]
  139699237: 5S ribosomal RNA [K01981]
  139699238: 5S ribosomal RNA [K01981]
  139699239: 5S ribosomal RNA [K01981]
  139699240: 5S ribosomal RNA [K01981]
  139699241: 5S ribosomal RNA [K01981]
  139699242: 5S ribosomal RNA [K01981]
  139699243: 5S ribosomal RNA [K01981]
  139699244: 5S ribosomal RNA [K01981]
  139699245: 5S ribosomal RNA [K01981]
  139699246: 5S ribosomal RNA [K01981]
  139699247: 5S ribosomal RNA [K01981]
  139699248: 5S ribosomal RNA [K01981]
  139699249: 5S ribosomal RNA [K01981]
  139699250: 5S ribosomal RNA [K01981]
  139699251: 5S ribosomal RNA [K01981]
  139699253: 5S ribosomal RNA [K01981]
  139699254: 5S ribosomal RNA [K01981]
  139699255: 5S ribosomal RNA [K01981]
  139699256: 5S ribosomal RNA [K01981]
  139699257: 5S ribosomal RNA [K01981]
  139699258: 5S ribosomal RNA [K01981]
  139699259: 5S ribosomal RNA [K01981]
  139699260: 5S ribosomal RNA [K01981]
  139699261: 5S ribosomal RNA [K01981]
  139699262: 5S ribosomal RNA [K01981]
  139699263: 5S ribosomal RNA [K01981]
  139699264: 5S ribosomal RNA [K01981]
  139699265: 5S ribosomal RNA [K01981]
  139699266: 5S ribosomal RNA [K01981]
  139699267: 5S ribosomal RNA [K01981]
  139699269: 5S ribosomal RNA [K01981]
  139699270: 5S ribosomal RNA [K01981]
  139699271: 5S ribosomal RNA [K01981]
  139699272: 5S ribosomal RNA [K01981]
  139699273: 5S ribosomal RNA [K01981]
  139699274: 5S ribosomal RNA [K01981]
  139699275: 5S ribosomal RNA [K01981]
  139699276: 5S ribosomal RNA [K01981]
  139699277: 5S ribosomal RNA [K01981]
  139699278: 5S ribosomal RNA [K01981]
  139699279: 5S ribosomal RNA [K01981]
  139699280: 5S ribosomal RNA [K01981]
  139699281: 5S ribosomal RNA [K01981]
  139699282: 5S ribosomal RNA [K01981]
  139699283: 5S ribosomal RNA [K01981]
  139699284: 5S ribosomal RNA [K01981]
  139699285: 5S ribosomal RNA [K01981]
  139699286: 5S ribosomal RNA [K01981]
  139699287: 5S ribosomal RNA [K01981]
  139699288: 5S ribosomal RNA [K01981]
  139699289: 5S ribosomal RNA [K01981]
  139699290: 5S ribosomal RNA [K01981]
  139699291: 5S ribosomal RNA [K01981]
  139699292: 5S ribosomal RNA [K01981]
  139699293: 5S ribosomal RNA [K01981]
  139699295: 5S ribosomal RNA [K01981]
  139699296: 5S ribosomal RNA [K01981]
  139699297: 5S ribosomal RNA [K01981]
  139699298: 5S ribosomal RNA [K01981]
  139699299: 5S ribosomal RNA [K01981]
  139699300: 5S ribosomal RNA [K01981]
  139699301: 5S ribosomal RNA [K01981]
  139699302: 5S ribosomal RNA [K01981]
  139699303: 5S ribosomal RNA [K01981]
  139699304: 5S ribosomal RNA [K01981]
  139699305: 5S ribosomal RNA [K01981]
  139699306: 5S ribosomal RNA [K01981]
  139699307: 5S ribosomal RNA [K01981]
  139699308: 5S ribosomal RNA [K01981]
  139699309: 5S ribosomal RNA [K01981]
  139699311: 5S ribosomal RNA [K01981]
  139699312: 5S ribosomal RNA [K01981]
  139699313: 5S ribosomal RNA [K01981]
  139699314: 5S ribosomal RNA [K01981]
  139699315: 5S ribosomal RNA [K01981]
  139699316: 5S ribosomal RNA [K01981]
  139699317: 5S ribosomal RNA [K01981]
  139699318: 5S ribosomal RNA [K01981]
  139699319: 5S ribosomal RNA [K01981]
  139699320: 5S ribosomal RNA [K01981]
  139699322: 5S ribosomal RNA [K01981]
  139699323: 5S ribosomal RNA [K01981]
  139699324: 5S ribosomal RNA [K01981]
  139699325: 5S ribosomal RNA [K01981]
  139699326: 5S ribosomal RNA [K01981]
  139699327: 5S ribosomal RNA [K01981]
  139699328: 5S ribosomal RNA [K01981]
  139699329: 5S ribosomal RNA [K01981]
  139699330: 5S ribosomal RNA [K01981]
  139699331: 5S ribosomal RNA [K01981]
  139699332: 5S ribosomal RNA [K01981]
  139699333: 5S ribosomal RNA [K01981]
  139699334: 5S ribosomal RNA [K01981]
  139699335: 5S ribosomal RNA [K01981]
  139699336: 5S ribosomal RNA [K01981]
  139699338: 5S ribosomal RNA [K01981]
  139699339: 5S ribosomal RNA [K01981]
  139699340: 5S ribosomal RNA [K01981]
  139699341: 5S ribosomal RNA [K01981]
  139699342: 5S ribosomal RNA [K01981]
  139699343: 5S ribosomal RNA [K01981]
  139699344: 5S ribosomal RNA [K01981]
  139699345: 5S ribosomal RNA [K01981]
  139699346: 5S ribosomal RNA [K01981]
  139699347: 5S ribosomal RNA [K01981]
  139699348: 5S ribosomal RNA [K01981]
  139699349: 5S ribosomal RNA [K01981]
  139699350: 5S ribosomal RNA [K01981]
  139699351: 5S ribosomal RNA [K01981]
  139699352: 5S ribosomal RNA [K01981]
  139699353: 5S ribosomal RNA [K01981]
  139699354: 5S ribosomal RNA [K01981]
  139699355: 5S ribosomal RNA [K01981]
  139699356: 5S ribosomal RNA [K01981]
  139699357: 5S ribosomal RNA [K01981]
  139699358: 5S ribosomal RNA [K01981]
  139699359: 5S ribosomal RNA [K01981]
  139699360: 5S ribosomal RNA [K01981]
  139699361: 5S ribosomal RNA [K01981]
  139699362: 5S ribosomal RNA [K01981]
  139699364: 5S ribosomal RNA [K01981]
  139699365: 5S ribosomal RNA [K01981]
  139699366: 5S ribosomal RNA [K01981]
  139699367: 5S ribosomal RNA [K01981]
  139699368: 5S ribosomal RNA [K01981]
  139699369: 5S ribosomal RNA [K01981]
  139699370: 5S ribosomal RNA [K01981]
  139699371: 5S ribosomal RNA [K01981]
  139699372: 5S ribosomal RNA [K01981]
  139699373: 5S ribosomal RNA [K01981]
  139699374: 5S ribosomal RNA [K01981]
  139699375: 5S ribosomal RNA [K01981]
  139699376: 5S ribosomal RNA [K01981]
  139699377: 5S ribosomal RNA [K01981]
  139699378: 5S ribosomal RNA [K01981]
  139699380: 5S ribosomal RNA [K01981]
  139699381: 5S ribosomal RNA [K01981]
  139699382: 5S ribosomal RNA [K01981]
  139699383: 5S ribosomal RNA [K01981]
  139699384: 5S ribosomal RNA [K01981]
  139699385: 5S ribosomal RNA [K01981]
  139699386: 5S ribosomal RNA [K01981]
  139699387: 5S ribosomal RNA [K01981]
  139699388: 5S ribosomal RNA [K01981]
  139699389: 5S ribosomal RNA [K01981]
  139699390: 5S ribosomal RNA [K01981]
  139699391: 5S ribosomal RNA [K01981]
  139699392: 5S ribosomal RNA [K01981]
  139699393: 5S ribosomal RNA [K01981]
  139699394: 5S ribosomal RNA [K01981]
  139699396: 5S ribosomal RNA [K01981]
  139699397: 5S ribosomal RNA [K01981]
  139699398: 5S ribosomal RNA [K01981]
  139699399: 5S ribosomal RNA [K01981]
  139699400: 5S ribosomal RNA [K01981]
  139699401: 5S ribosomal RNA [K01981]
  139699402: 5S ribosomal RNA [K01981]
  139699403: 5S ribosomal RNA [K01981]
  139699404: 5S ribosomal RNA [K01981]
  139699405: 5S ribosomal RNA [K01981]
  139699406: 5S ribosomal RNA [K01981]
  139699407: 5S ribosomal RNA [K01981]
  139699408: 5S ribosomal RNA [K01981]
  139699409: 5S ribosomal RNA [K01981]
  139699410: 5S ribosomal RNA [K01981]
  139699411: 5S ribosomal RNA [K01981]
  139699412: 5S ribosomal RNA [K01981]
  139699413: 5S ribosomal RNA [K01981]
  139699414: 5S ribosomal RNA [K01981]
  139699415: 5S ribosomal RNA [K01981]
  139699416: 5S ribosomal RNA [K01981]
  139699417: 5S ribosomal RNA [K01981]
  139699418: 5S ribosomal RNA [K01981]
  139699419: 5S ribosomal RNA [K01981]
  139699420: 5S ribosomal RNA [K01981]
  139699421: 5S ribosomal RNA [K01981]
  139699422: 5S ribosomal RNA [K01981]
  139699423: 5S ribosomal RNA [K01981]
  139699424: 5S ribosomal RNA [K01981]
  139699425: 5S ribosomal RNA [K01981]
  139699426: 5S ribosomal RNA [K01981]
  139699427: 5S ribosomal RNA [K01981]
  139699428: 5S ribosomal RNA [K01981]
  139699429: 5S ribosomal RNA [K01981]
  139699430: 5S ribosomal RNA [K01981]
  139699432: 5S ribosomal RNA [K01981]
  139699433: 5S ribosomal RNA [K01981]
  139699434: 5S ribosomal RNA [K01981]
  139699435: 5S ribosomal RNA [K01981]
  139699436: 5S ribosomal RNA [K01981]
  139699437: 5S ribosomal RNA [K01981]
  139699438: 5S ribosomal RNA [K01981]
  139699439: 5S ribosomal RNA [K01981]
  139699440: 5S ribosomal RNA [K01981]
  139699441: 5S ribosomal RNA [K01981]
  139699442: 5S ribosomal RNA [K01981]
  139699443: 5S ribosomal RNA [K01981]
  139699444: 5S ribosomal RNA [K01981]
  139699445: 5S ribosomal RNA [K01981]
  139699446: 5S ribosomal RNA [K01981]
  139699448: 5S ribosomal RNA [K01981]
  139699449: 5S ribosomal RNA [K01981]
  139699450: 5S ribosomal RNA [K01981]
  139699451: 5S ribosomal RNA [K01981]
  139699452: 5S ribosomal RNA [K01981]
  139699453: 5S ribosomal RNA [K01981]
  139699454: 5S ribosomal RNA [K01981]
  139699455: 5S ribosomal RNA [K01981]
  139699456: 5S ribosomal RNA [K01981]
  139699457: 5S ribosomal RNA [K01981]
  139699458: 5S ribosomal RNA [K01981]
  139699459: 5S ribosomal RNA [K01981]
  139699460: 5S ribosomal RNA [K01981]
  139699461: 5S ribosomal RNA [K01981]
  139699462: 5S ribosomal RNA [K01981]
  139699464: 5S ribosomal RNA [K01981]
  139699465: 5S ribosomal RNA [K01981]
  139699466: 5S ribosomal RNA [K01981]
  139699467: 5S ribosomal RNA [K01981]
  139699468: 5S ribosomal RNA [K01981]
  139699470: 5S ribosomal RNA [K01981]
  139699471: 5S ribosomal RNA [K01981]
  139699472: 5S ribosomal RNA [K01981]
  139699473: 5S ribosomal RNA [K01981]
  139699474: 5S ribosomal RNA [K01981]
  139699475: 5S ribosomal RNA [K01981]
  139699476: 5S ribosomal RNA [K01981]
  139699477: 5S ribosomal RNA [K01981]
  139699478: 5S ribosomal RNA [K01981]
  139699479: 5S ribosomal RNA [K01981]
  139699481: 5S ribosomal RNA [K01981]
  139699482: 5S ribosomal RNA [K01981]
  139699483: 5S ribosomal RNA [K01981]
  139699484: 5S ribosomal RNA [K01981]
  139699485: 5S ribosomal RNA [K01981]
  139699486: 5S ribosomal RNA [K01981]
  139699487: 5S ribosomal RNA [K01981]
  139699488: 5S ribosomal RNA [K01981]
  139699489: 5S ribosomal RNA [K01981]
  139699490: 5S ribosomal RNA [K01981]
  139699491: 5S ribosomal RNA [K01981]
  139699492: 5S ribosomal RNA [K01981]
  139699493: 5S ribosomal RNA [K01981]
  139699494: 5S ribosomal RNA [K01981]
  139699495: 5S ribosomal RNA [K01981]
  139699497: 5S ribosomal RNA [K01981]
  139699498: 5S ribosomal RNA [K01981]
  139699499: 5S ribosomal RNA [K01981]
  139699500: 5S ribosomal RNA [K01981]
  139699501: 5S ribosomal RNA [K01981]
  139699502: 5S ribosomal RNA [K01981]
